Organism: Tarenaya hassleriana
Source: MapMan bin assignment (PLAZA 5.0)

Genes assigned to this bin (1):
- THA.LOC104800187

MapMan bin: Solute transport > channels > fluoride anion export channel (FEX)
Identifier: 24.3.16
Parent bin: Solute transport > channels
